Organism: Brachypodium distachyon
Source: MapMan bin assignment (PLAZA 5.0)

Mitochondrial ribosome (54):
LOC100826794, LOC100834269, LOC100839075, LOC100828109, LOC100841328, LOC100827819, Bradi2g50600, LOC100839005, LOC100829900, LOC100838711, LOC100833607, LOC100837964, LOC100830805, LOC100829844, LOC100846430, LOC100845563, LOC100829194, LOC100845571, LOC100833072, LOC100828601, LOC100840045, LOC100838665, LOC100833335, Bradi1g19110, LOC100843048,
LOC100828783, LOC100823602, LOC100822076, LOC106866832, LOC100841415, LOC100846382, LOC100826749, LOC100834253, LOC100828573, LOC100838346, LOC100834104, LOC100822985, LOC100844384, LOC100829116, LOC100829255, LOC100842078, LOC100840407, LOC100828938, LOC100827677, LOC100841573, LOC100846766, LOC100831317, Bradi1g27490, LOC100836386, LOC100824046,
LOC100838592, LOC100828027, LOC100830533, LOC100841435

Plastidial ribosome (90):
- rpl22 (ribosomal protein L22)
- Bradi1g05746
- LOC100842486 (50S ribosomal protein 6, chloroplastic)
- LOC100831674 (50S ribosomal protein L6, chloroplastic)
- LOC100829194 (50S ribosomal protein L10, chloroplastic)
- LOC100831693 (small ribosomal subunit biogenesis GTPase RsgA 1, mitochondrial)
- LOC100845905 (50S ribosomal protein L9, chloroplastic)
- rpl33 (ribosomal protein L33)
- LOC100846504 (uncharacterized LOC100846504)
- LOC100843749 (50S ribosomal protein L17, chloroplastic)
- LOC100833422 (probable ribosome-binding factor A, chloroplastic)
- LOC100833335 (30S ribosomal protein S13, chloroplastic)
- Bradi5g27513
- Bradi1g05747
- Bradi1g05749
- rps11 (ribosomal protein S11)
- LOC100830295 (30S ribosomal protein S31, chloroplastic)
- LOC100841719 (30S ribosomal protein S5)
- LOC100823611 (30S ribosomal protein S1, chloroplastic)
- Bradi1g39196
- Bradi1g05772
- rps18 (ribosomal protein S18)
- Bradi3g27300
- Bradi1g54493
- LOC100835720 (50S ribosomal protein L13, chloroplastic)
- Bradi3g18886
- LOC100840922 (50S ribosomal protein L34, chloroplastic)
- LOC100826703 (ribosome-binding factor PSRP1, chloroplastic)
- LOC100839673 (50S ribosomal protein L35, chloroplastic)
- LOC100832075 (30S ribosomal protein S9, chloroplastic)
- LOC100827203 (50S ribosomal protein L15, chloroplastic)
- LOC100841775 (50S ribosomal protein L11, chloroplastic)
- Bradi1g05804
- LOC100824898 (DAR GTPase 3, chloroplastic)
- Bradi1g39239
- Bradi2g07775
- Bradi4g17790
- Bradi1g05715
- Bradi1g05826
- LOC100845528 (50S ribosomal protein L4, chloroplastic)
- LOC100844384 (uncharacterized LOC100844384)
- LOC100828601 (30S ribosomal protein S21, chloroplastic)
- LOC100835651 (50S ribosomal protein L3, chloroplastic)
- Bradi3g18419
- Bradi5g10969
- LOC100825966 (30S ribosomal protein 2, chloroplastic)
- rps3 (ribosomal protein S3)
- LOC100827049 (50S ribosomal protein L27, chloroplastic)
- LOC100842552 (50S ribosomal protein L19-2, chloroplastic)
- Bradi5g23849
- Bradi1g05794
- LOC100837519 (50S ribosomal protein L5, chloroplastic)
- Bradi1g39234
- Bradi1g05788
- Bradi3g27311
- LOC100845895 (50S ribosomal protein 5, chloroplastic)
- Bradi1g05769
- Bradi5g23833
- LOC100837078 (30S ribosomal protein S20, chloroplastic)
- Bradi4g17694
- Bradi4g17766
- Bradi3g27273
- LOC100846704 (50S ribosomal protein L12-1, chloroplastic)
- Bradi3g27289
- LOC100842737 (50S ribosomal protein L1, chloroplastic)
- Bradi1g71425
- Bradi4g23358
- LOC100845574 (50S ribosomal protein L34, chloroplastic)
- Bradi1g05796
- LOC100840045 (50S ribosomal protein L10, chloroplastic)
- Bradi1g26403
- LOC100821284 (50S ribosomal protein L24, chloroplastic)
- Bradi1g32456
- rps4 (ribosomal protein S4)
- LOC100822916 (30S ribosomal protein 3, chloroplastic)
- Bradi4g23940
- Bradi1g70165
- LOC100825740 (cell surface glycoprotein 1)
- Bradi3g27303
- LOC100822960 (50S ribosomal protein L29, chloroplastic)
- Bradi2g40040
- LOC100822205 (50S ribosomal protein L18, chloroplastic)
- LOC100828463 (30S ribosomal protein S6 alpha, chloroplastic)
- Bradi5g23862
- LOC100845083 (50S ribosomal protein L31)
- Bradi1g05801
- Bradi5g13944
- LOC100831844 (protein PALE CRESS, chloroplastic)
- Bradi4g17010
- LOC100839612 (50S ribosomal protein L21, chloroplastic)

Translation initiation (10):
- Bradi3g11870
- Bradi4g08054
- Bradi4g23475
- Bradi5g23877
- infA (translation initiation factor 1)
- LOC100826551 (translation initiation factor IF3-4, chloroplastic)
- LOC100828379 (translation initiation factor IF-2)
- LOC100829922 (translation initiation factor IF-2, chloroplastic)
- LOC100844078 (translation initiation factor IF3-1, mitochondrial)
- LOC100845293 (methionyl-tRNA formyltransferase)

Translation elongation (9):
- LOC100820968 (elongation factor G-2, chloroplastic)
- LOC100823550 (elongation factor Ts, mitochondrial)
- LOC100824737 (elongation factor P)
- LOC100826834 (elongation factor G, mitochondrial)
- LOC100829675 (elongation factor Tu, mitochondrial)
- LOC100830133 (elongation factor Tu, chloroplastic)
- LOC100830255 (elongation factor P)
- LOC100836461 (uncharacterized LOC100836461)
- LOC100842653 (elongation factor Ts, mitochondrial)

Translation termination (8):
- LOC100821869 (peptide chain release factor PrfB1, chloroplastic)
- LOC100834081 (ribosome-recycling factor, chloroplastic)
- LOC100834456 (ribosome-recycling factor)
- LOC100835288 (ribosome-recycling factor)
- LOC100835454 (peptide chain release factor PrfB2, chloroplastic)
- LOC100835769 (peptide chain release factor APG3, chloroplastic)
- LOC100841223 (peptide chain release factor 1)
- LOC100846098 (peptide chain release factor PrfB3, chloroplastic)

Peptide deformylation (2):
LOC100829595 LOC100821406

MapMan bin: Protein biosynthesis > organelle machinery
Identifier: 17.7
Parent bin: Protein biosynthesis
Child terms with annotated genes: Protein biosynthesis > organelle machinery > mitochondrial ribosome (54); Protein biosynthesis > organelle machinery > plastidial ribosome (90); Protein biosynthesis > organelle machinery > translation initiation (10); Protein biosynthesis > organelle machinery > translation elongation (9); Protein biosynthesis > organelle machinery > translation termination (8); Protein biosynthesis > organelle machinery > peptide deformylation (2)
